Lipopolysaccharide biosynthesis in Marinobacter subterrani

Class: Bacterial outer membrane biogenesis. Proteins placed by automatic annotation (unreviewed entries).

Member: 3-deoxy-8-phosphooctulonate synthase (EC 2.5.1.55). Genes: kdsA (Msub_10108, A0A0J7LYG7)
  D-arabinose 5-phosphate + phosphoenolpyruvate + H2O = 3-deoxy-alpha-D-manno-2-octulosonate-8-phosphate + phosphate [RHEA:14053]
Member: Kdo2-lipid IVA acyltransferase (EC 2.3.1.241). Genes: lpxL (Msub_20785, A0A0J7J4S4)
  an alpha-Kdo-(2->4)-alpha-Kdo-(2->6)-lipid IVA + a fatty acyl-[ACP] = an alpha-Kdo-(2->4)-alpha-Kdo-(2->6)-(acyl)-lipid IVA + holo-[ACP] [RHEA:69396]
